CRISPR-Cas system in Agrococcus sp. SGAir0287

Genome GCF_005484985.1 (Actinomycetota); 1 of 46 orthologous groups present.

- Cas4, CRISPR/Cas system-associated exonuclease Cas4, RecB family (COG1468): C1N71_RS13225 (WP_137756830.1, 969 aa)
Not found in this genome: Cas3 (COG1203), Csm5 (COG1332), Cmr4 (COG1336), Csm3 (COG1337), Cas2 (COG1343), Cas10 (COG1353), Cmr1 (COG1367), Csm2 (COG1421), Csx1 (COG1517), Cas1 (COG1518), Csm4 (COG1567), Cas6 (COG1583), Cmr6 (COG1604), Cas5 (COG1688), Cmr3 (COG1769), Cas7 (COG1857), Cas3 (COG2254), Cmr5 (COG3337), Csa3 (COG3415), Cas9 (COG3513), Cas7 (COG3649), Csm6 (COG4006), Cas4 (COG4343), Cas6a (COG5551), Cas10d (COG5930), Cas12a (COG5931), Cas3f (COG5932), Cas5f (COG5933), Cas6e (COG5934), Cas6f (COG5935), Cas7f (COG5936), Cas8a4 (COG5937), Cas8b1 (COG5938), Cas8b2 (COG5939), Cas8b3 (COG5940), Cas8c (COG5941), Cas8e (COG5942), Cas8f (COG5943), Cas8g1 (COG5944), Csb1gr7 (COG5945), Csb5gr5 (COG5946), Csc1gr5 (COG5947), Csc2gr7 (COG5948), Cse2gr11 (COG5949), Csx10gr5 (COG5950)
